Naphthalene degradation - Paenibacillus lycopersici
KEGG pathway plyc00626
Organism: Paenibacillus lycopersici (Prokaryotes > Bacteria > Bacilli > Paenibacillus)
Derived from the reference map by orthology, which does not show that the pathway is active here.
Class: Metabolism > Xenobiotics biodegradation and metabolism

[Reactions]
- 1-Hydroxymethylnaphthalene => 1-Naphthaldehyde. 1-Hydroxymethylnaphthalene + NAD+ <=> 1-Naphthaldehyde + NADH + H+ (R06917, EC 1.1.1.1). Catalysed by alcohol dehydrogenase: GXP70_14115.
- (2-Naphthyl)methanol => 2-Naphthaldehyde. (2-Naphthyl)methanol + NAD+ <=> 2-Naphthaldehyde + NADH + H+ (R06927, EC 1.1.1.1). Catalysed by alcohol dehydrogenase: GXP70_14115.
